Cell cycle organisation > cell cycle control > cyclin-dependent regulation > cyclin-dependent protein kinase complex > catalytic component CDKD
Malus domestica, MapMan bin assignment (PLAZA 5.0)

Identifier: 13.1.1.2.4
Parent bin: Cell cycle organisation > cell cycle control > cyclin-dependent regulation > cyclin-dependent protein kinase complex

Genes assigned to this bin (2):
- MD06G1222900
- MD14G1232000
